L-glutamate biosynthesis V

Organism: Zea mays Ms71
Source: MaizeGDB_E2P2_Ms71 E2P2 pathway table (computationally predicted pathway/genome database)

Identifier: PWY-4341
Pathway class: L-glutamate Biosynthesis
Evidence in the reference record: computational

Summary (from the reference record of this pathway):
Glutamate synthase (glutamine-oxoglutarate aminotransferase, GOGAT) is an important enzyme involved in ammonia (nitrogen) assimilation. Arabidopsis, like many other plants, has both NADH-dependent and Ferredoxin-dependent GOGAT (Fd-GOGAT). The ferredoxin-dependent GOGAT is the predominant form found in Arabidopsis. There are two genes in Arabidopsis encoding Fd-GOGAT. GLU1 is primarily expressed in the leaves and its expression is induced by light and sucrose, whereas GLU2 is preferentially expressed in roots. GLU1 plays a major role in assimilating the large amount of ammonia released from photorespiration and is also involved in primary nitrogen assimilation in leaves. GLU2 may be involved in primary nitrogen assimilation in roots.

Steps:
1. 2 L-glutamate + 2 oxidized ferredoxin [iron-sulfur] cluster <=> 2-oxoglutarate + L-glutamine + 2 reduced ferredoxin [iron-sulfur] cluster + 2 H+ (EC 1.4.7.1; GLUTAMATE-SYNTHASE-FERREDOXIN-RXN)
   enzyme: glutamate synthase (ferredoxin), encoded by Zm00035ab342910

Genes (1): Zm00035ab342910
